Protein glycosylation in Rhamnella rubrinervis

Class: Protein modification. Proteins placed by automatic annotation (unreviewed entries).

Member: alpha-1,3-mannosyl-glycoprotein 2-beta-N-acetylglucosaminyltransferase (EC 2.4.1.101). Genes: FNV43_RR21964 (A0A8K0GMQ1)
  N(4)-(alpha-D-Man-(1->3)-[alpha-D-Man-(1->3)-[alpha-D-Man-(1->6)]-alpha-D-Man-(1->6)]-beta-D-Man-(1->4)-beta-D-GlcNAc-(1->4)-beta-D-GlcNAc)-L-asparaginyl-[protein] (N-glucan mannose isomer 5A1,2) + UDP-N-acetyl-alpha-D-glucosamine = N(4)-{beta-D-GlcNAc-(1->2)-alpha-D-Man-(1->3)-[alpha-D-Man-(1->3)-[alpha-D-Man-(1->6)]-alpha-D-Man-(1->6)]-beta-D-Man-(1->4)-beta-D-GlcNAc-(1->4)-beta-D-GlcNAc}-L-asparaginyl-[protein] + UDP + H(+) [RHEA:11456]
Member: alpha-1,6-mannosyl-glycoprotein 2-beta-N-acetylglucosaminyltransferase (EC 2.4.1.143). Genes: FNV43_RR12931 (A0A8K0H054)
  an N(4)-{beta-D-GlcNAc-(1->2)-alpha-D-Man-(1->3)-[alpha-D-Man-(1->6)]-beta-D-Man-(1->4)-beta-D-GlcNAc-(1->4)-beta-D-GlcNAc}-L-asparaginyl-[protein] + UDP-N-acetyl-alpha-D-glucosamine = N(4)-{beta-D-GlcNAc-(1->2)-alpha-D-Man-(1->3)-[beta-D-GlcNAc-(1->2)-alpha-D-Man-(1->6)]-beta-D-Man-(1->4)-beta-D-GlcNAc-(1->4)-beta-D-GlcNAc}-L-asparaginyl-[protein] + UDP + H(+) [RHEA:12941]
Member: UDP-N-acetylglucosamine--dolichyl-phosphate N-acetylglucosaminephosphotransferase (EC 2.7.8.15). Genes: FNV43_RR02859 (A0A8K0HHA4)
  a di-trans,poly-cis-dolichyl phosphate + UDP-N-acetyl-alpha-D-glucosamine = an N-acetyl-alpha-D-glucosaminyl-diphospho-di-trans,poly-cis-dolichol + UMP [RHEA:13289]
Member: dolichyl-phosphate beta-D-mannosyltransferase (EC 2.4.1.83). Genes: FNV43_RR13404 (A0A8K0H108)
  a di-trans,poly-cis-dolichyl phosphate + GDP-alpha-D-mannose = a di-trans,poly-cis-dolichyl beta-D-mannosyl phosphate + GDP [RHEA:21184]
Member: dolichyl-diphosphooligosaccharide--protein glycotransferase (EC 2.4.99.18). Genes: FNV43_RR24723 (A0A8K0DTM4), FNV43_RR21106 (A0A8K0E218), FNV43_RR15793 (A0A8K0E785), FNV43_RR00275 (A0A8K0HMR3), FNV43_RR00492 (A0A8K0HQH0), FNV43_RR00364 (A0A8K0MRC2)
  a di-trans,poly-cis-dolichyl diphosphooligosaccharide + L-asparaginyl-[protein] = N(4)-(oligosaccharide-(1->4)-N-acetyl-beta-D-glucosaminyl-(1->4)-N-acetyl-beta-D-glucosaminyl)-L-asparaginyl-[protein] + a di-trans,poly-cis-dolichyl diphosphate + H(+) [RHEA:22980]
Member: GDP-Man:Man1GlcNAc2-PP-dolichol alpha-1,3-mannosyltransferase (EC 2.4.1.132); GDP-Man:Man2GlcNAc2-PP-dolichol alpha-1,6-mannosyltransferase (EC 2.4.1.257). Genes: FNV43_RR16315 (A0A8K0MBR9)
  a beta-D-Man-(1->4)-beta-D-GlcNAc-(1->4)-alpha-D-GlcNAc-diphospho-di-trans,poly-cis-dolichol + GDP-alpha-D-mannose = an alpha-D-Man-(1->3)-beta-D-Man-(1->4)-beta-D-GlcNAc-(1->4)-alpha-D-GlcNAc-diphospho-di-trans,poly-cis-dolichol + GDP + H(+) [RHEA:29515]
  an alpha-D-Man-(1->3)-beta-D-Man-(1->4)-beta-D-GlcNAc-(1->4)-alpha-D-GlcNAc-diphospho-di-trans,poly-cis-dolichol + GDP-alpha-D-mannose = an alpha-D-Man-(1->3)-[alpha-D-Man-(1->6)]-beta-D-Man-(1->4)-beta-D-GlcNAc-(1->4)-alpha-D-GlcNAc-diphospho-di-trans,poly-cis-dolichol + GDP + H(+) [RHEA:29519]
Member: GDP-Man:Man2GlcNAc2-PP-dolichol alpha-1,6-mannosyltransferase (EC 2.4.1.257); GDP-Man:Man1GlcNAc2-PP-dolichol alpha-1,3-mannosyltransferase (EC 2.4.1.132). Genes: FNV43_RR16297 (A0A8K0GYI9)
  an alpha-D-Man-(1->3)-beta-D-Man-(1->4)-beta-D-GlcNAc-(1->4)-alpha-D-GlcNAc-diphospho-di-trans,poly-cis-dolichol + GDP-alpha-D-mannose = an alpha-D-Man-(1->3)-[alpha-D-Man-(1->6)]-beta-D-Man-(1->4)-beta-D-GlcNAc-(1->4)-alpha-D-GlcNAc-diphospho-di-trans,poly-cis-dolichol + GDP + H(+) [RHEA:29519]
  a beta-D-Man-(1->4)-beta-D-GlcNAc-(1->4)-alpha-D-GlcNAc-diphospho-di-trans,poly-cis-dolichol + GDP-alpha-D-mannose = an alpha-D-Man-(1->3)-beta-D-Man-(1->4)-beta-D-GlcNAc-(1->4)-alpha-D-GlcNAc-diphospho-di-trans,poly-cis-dolichol + GDP + H(+) [RHEA:29515]
Member: GDP-Man:Man3GlcNAc2-PP-dolichol alpha-1,2-mannosyltransferase (EC 2.4.1.131). Genes: FNV43_RR24495 (A0A8K0GQR8), FNV43_RR17293 (A0A8K0GVL8)
  an alpha-D-Man-(1->3)-[alpha-D-Man-(1->6)]-beta-D-Man-(1->4)-beta-D-GlcNAc-(1->4)-alpha-D-GlcNAc-diphospho-di-trans,poly-cis-dolichol + 2 GDP-alpha-D-mannose = an alpha-D-Man-(1->2)-alpha-D-Man-(1->2)-alpha-D-Man-(1->3)-[alpha-D-Man-(1->6)]-beta-D-Man-(1->4)-beta-D-GlcNAc-(1->4)-alpha-D-GlcNAc-diphospho-di-trans,poly-cis-dolichol + 2 GDP + 2 H(+) [RHEA:29523]
Member: ditrans,polycis-polyprenyl diphosphate synthase [(2E,6E)-farnesyl diphosphate specific] (EC 2.5.1.87). Genes: FNV43_RR22697 (A0A8K0DS05)
  n isopentenyl diphosphate + (2E,6E)-farnesyl diphosphate = a di-trans,poly-cis-polyprenyl diphosphate + n diphosphate [RHEA:53008]
Other members. Genes: FNV43_RR26103 (A0A8K0DI01), FNV43_RR23989 (A0A8K0DKN6), FNV43_RR22711 (A0A8K0DQY9), FNV43_RR23039 (A0A8K0DR94), FNV43_RR22892 (A0A8K0DRB1), FNV43_RR22494 (A0A8K0DX87), FNV43_RR25045 (A0A8K0DZA5), FNV43_RR18428 (A0A8K0DZD7), FNV43_RR19233 (A0A8K0EC16), FNV43_RR25230 (A0A8K0GLZ6), FNV43_RR26202 (A0A8K0GNJ4), FNV43_RR25272 (A0A8K0GPY0), FNV43_RR17308 (A0A8K0GVM2), FNV43_RR19863 (A0A8K0GWL1), FNV43_RR15540 (A0A8K0GYC2), FNV43_RR16340 (A0A8K0GYL1), FNV43_RR16335 (A0A8K0GYL4), FNV43_RR10535 (A0A8K0H495), FNV43_RR10761 (A0A8K0H4I6), FNV43_RR12101 (A0A8K0H718), FNV43_RR12266 (A0A8K0H7B6), FNV43_RR09372 (A0A8K0HAJ4), FNV43_RR10037 (A0A8K0HCC9), FNV43_RR10365 (A0A8K0HCH8), FNV43_RR10359 (A0A8K0HCI0), FNV43_RR06449 (A0A8K0HDU9), FNV43_RR07822 (A0A8K0HFF3), FNV43_RR03232 (A0A8K0HIH3), FNV43_RR03893 (A0A8K0HK00), FNV43_RR01069 (A0A8K0HRX2), FNV43_RR01359 (A0A8K0HS51), FNV43_RR13364 (A0A8K0ME38), FNV43_RR14162 (A0A8K0MG33), FNV43_RR10910 (A0A8K0MHD0), FNV43_RR12716 (A0A8K0MJ52), FNV43_RR10361 (A0A8K0ML91), FNV43_RR02825 (A0A8K0MNB3)
